Organism: Mus musculus (translated from human by orthology)
Evidence: text mining, prediction, high-throughput screens or automatic expansion of pathway diagrams; not curated as such by hand

Text-mined or predicted regulation:
Transcription factors without a cited paper, each regulates transcription of [this gene product]: Cebpa, E2f1, E2f4, Egr1, Ets1, Fos, Sox2, Spi1, Stat1, Tfap2c [PAZAR, DoRothEA confidence D]; Ctcf [ARACNe-GTEx, PAZAR, DoRothEA confidence D]; Elf1, Gabpa [ENCODE-proximal]; Hnf4a [HOCOMOCO, JASPAR, PAZAR, DoRothEA confidence C]; Srf, Zbtb11 [ReMap, DoRothEA confidence D]

Target: Psmf1
Identifier: Q8BHL8
Protein name: Proteasome inhibitor PI31 subunit